Tp57577_TGAC_v2_gene19770 targets
Trifolium pratense, PlantRegMap

Method: promoter scan with the factor's binding motif, no further support

Genes with the motif in their promoter (365):
Tp57577_TGAC_v2_gene16090, Tp57577_TGAC_v2_gene36409, Tp57577_TGAC_v2_gene14376, Tp57577_TGAC_v2_gene4337, Tp57577_TGAC_v2_gene15564, Tp57577_TGAC_v2_gene35139, Tp57577_TGAC_v2_gene11809, Tp57577_TGAC_v2_gene18807, Tp57577_TGAC_v2_gene4402, Tp57577_TGAC_v2_gene40470, Tp57577_TGAC_v2_gene25259, Tp57577_TGAC_v2_gene25657, Tp57577_TGAC_v2_gene3681, Tp57577_TGAC_v2_gene38808, Tp57577_TGAC_v2_gene38394, Tp57577_TGAC_v2_gene8091, Tp57577_TGAC_v2_gene19938, Tp57577_TGAC_v2_gene29188, Tp57577_TGAC_v2_gene5496, Tp57577_TGAC_v2_gene16577, Tp57577_TGAC_v2_gene36101, Tp57577_TGAC_v2_gene40469, Tp57577_TGAC_v2_gene38774, Tp57577_TGAC_v2_gene32100, Tp57577_TGAC_v2_gene480,
Tp57577_TGAC_v2_gene2469, Tp57577_TGAC_v2_gene25517, Tp57577_TGAC_v2_gene11682, Tp57577_TGAC_v2_gene2675, Tp57577_TGAC_v2_gene5426, Tp57577_TGAC_v2_gene32413, Tp57577_TGAC_v2_gene36364, Tp57577_TGAC_v2_gene32102, Tp57577_TGAC_v2_gene9942, Tp57577_TGAC_v2_gene27449, Tp57577_TGAC_v2_gene40381, Tp57577_TGAC_v2_gene38693, Tp57577_TGAC_v2_gene32416, Tp57577_TGAC_v2_gene34261, Tp57577_TGAC_v2_gene9264, Tp57577_TGAC_v2_gene20163, Tp57577_TGAC_v2_gene201, Tp57577_TGAC_v2_gene33102, Tp57577_TGAC_v2_gene26125, Tp57577_TGAC_v2_gene35053, Tp57577_TGAC_v2_gene39032, Tp57577_TGAC_v2_gene34087, Tp57577_TGAC_v2_gene3391, Tp57577_TGAC_v2_gene8747, Tp57577_TGAC_v2_gene23415,
Tp57577_TGAC_v2_gene6239, Tp57577_TGAC_v2_gene16728, Tp57577_TGAC_v2_gene11913, Tp57577_TGAC_v2_gene7922, Tp57577_TGAC_v2_gene16205, Tp57577_TGAC_v2_gene1478, Tp57577_TGAC_v2_gene19740, Tp57577_TGAC_v2_gene26030, Tp57577_TGAC_v2_gene4, Tp57577_TGAC_v2_gene1589, Tp57577_TGAC_v2_gene34389, Tp57577_TGAC_v2_gene5278, Tp57577_TGAC_v2_gene1287, Tp57577_TGAC_v2_gene1888, Tp57577_TGAC_v2_gene13337, Tp57577_TGAC_v2_gene25646, Tp57577_TGAC_v2_gene22084, Tp57577_TGAC_v2_gene27070, Tp57577_TGAC_v2_gene19465, Tp57577_TGAC_v2_gene38164, Tp57577_TGAC_v2_gene7414, Tp57577_TGAC_v2_gene7125, Tp57577_TGAC_v2_gene37282, Tp57577_TGAC_v2_gene27447, Tp57577_TGAC_v2_gene8377,
Tp57577_TGAC_v2_gene13427, Tp57577_TGAC_v2_gene7552, Tp57577_TGAC_v2_gene9262, Tp57577_TGAC_v2_gene18017, Tp57577_TGAC_v2_gene4598, Tp57577_TGAC_v2_gene23413, Tp57577_TGAC_v2_gene31255, Tp57577_TGAC_v2_gene37890, Tp57577_TGAC_v2_gene32530, Tp57577_TGAC_v2_gene32244, Tp57577_TGAC_v2_gene11372, Tp57577_TGAC_v2_gene38662, Tp57577_TGAC_v2_gene23411, Tp57577_TGAC_v2_gene24355, Tp57577_TGAC_v2_gene8563, Tp57577_TGAC_v2_gene21517, Tp57577_TGAC_v2_gene23632, Tp57577_TGAC_v2_gene39015, Tp57577_TGAC_v2_gene2305, Tp57577_TGAC_v2_gene26170, Tp57577_TGAC_v2_gene22816, Tp57577_TGAC_v2_gene26271, Tp57577_TGAC_v2_gene11894, Tp57577_TGAC_v2_gene34069, Tp57577_TGAC_v2_gene15518,
Tp57577_TGAC_v2_gene28802, Tp57577_TGAC_v2_gene18358, Tp57577_TGAC_v2_gene30783, Tp57577_TGAC_v2_gene11334, Tp57577_TGAC_v2_gene19171, Tp57577_TGAC_v2_gene6203, Tp57577_TGAC_v2_gene11193, Tp57577_TGAC_v2_gene32161, Tp57577_TGAC_v2_gene21548, Tp57577_TGAC_v2_gene23297, Tp57577_TGAC_v2_gene6922, Tp57577_TGAC_v2_gene14340, Tp57577_TGAC_v2_gene26719, Tp57577_TGAC_v2_gene19607, Tp57577_TGAC_v2_gene21966, Tp57577_TGAC_v2_gene8794, Tp57577_TGAC_v2_gene35845, Tp57577_TGAC_v2_gene1964, Tp57577_TGAC_v2_gene16941, Tp57577_TGAC_v2_gene32799, Tp57577_TGAC_v2_gene5062, Tp57577_TGAC_v2_gene3060, Tp57577_TGAC_v2_gene37301, Tp57577_TGAC_v2_gene29330, Tp57577_TGAC_v2_gene34920,
Tp57577_TGAC_v2_gene40530, Tp57577_TGAC_v2_gene10302, Tp57577_TGAC_v2_gene34084, Tp57577_TGAC_v2_gene2876, Tp57577_TGAC_v2_gene18808, Tp57577_TGAC_v2_gene36487, Tp57577_TGAC_v2_gene25413, Tp57577_TGAC_v2_gene13778, Tp57577_TGAC_v2_gene22985, Tp57577_TGAC_v2_gene2189, Tp57577_TGAC_v2_gene28242, Tp57577_TGAC_v2_gene4750, Tp57577_TGAC_v2_gene35668, Tp57577_TGAC_v2_gene26384, Tp57577_TGAC_v2_gene2807, Tp57577_TGAC_v2_gene30870, Tp57577_TGAC_v2_gene36924, Tp57577_TGAC_v2_gene39246, Tp57577_TGAC_v2_gene30718, Tp57577_TGAC_v2_gene12837, Tp57577_TGAC_v2_gene29279, Tp57577_TGAC_v2_gene29752, Tp57577_TGAC_v2_gene16357, Tp57577_TGAC_v2_gene30149, Tp57577_TGAC_v2_gene37127,
Tp57577_TGAC_v2_gene1164, Tp57577_TGAC_v2_gene19648, Tp57577_TGAC_v2_gene30601, Tp57577_TGAC_v2_gene36128, Tp57577_TGAC_v2_gene32140, Tp57577_TGAC_v2_gene5951, Tp57577_TGAC_v2_gene36408, Tp57577_TGAC_v2_gene38586, Tp57577_TGAC_v2_gene19548, Tp57577_TGAC_v2_gene25198, Tp57577_TGAC_v2_gene21001, Tp57577_TGAC_v2_gene12539, Tp57577_TGAC_v2_gene7824, Tp57577_TGAC_v2_gene21345, Tp57577_TGAC_v2_gene33210, Tp57577_TGAC_v2_gene36468, Tp57577_TGAC_v2_gene1167, Tp57577_TGAC_v2_gene25836, Tp57577_TGAC_v2_gene2716, Tp57577_TGAC_v2_gene34292, Tp57577_TGAC_v2_gene10714, Tp57577_TGAC_v2_gene30605, Tp57577_TGAC_v2_gene23404, Tp57577_TGAC_v2_gene37963, Tp57577_TGAC_v2_gene26463,
Tp57577_TGAC_v2_gene20050, Tp57577_TGAC_v2_gene6044, Tp57577_TGAC_v2_gene11450, Tp57577_TGAC_v2_gene2094, Tp57577_TGAC_v2_gene20361, Tp57577_TGAC_v2_gene32640, Tp57577_TGAC_v2_gene23505, Tp57577_TGAC_v2_gene9176, Tp57577_TGAC_v2_gene9845, Tp57577_TGAC_v2_gene31332, Tp57577_TGAC_v2_gene33538, Tp57577_TGAC_v2_gene33620, Tp57577_TGAC_v2_gene32264, Tp57577_TGAC_v2_gene40310, Tp57577_TGAC_v2_gene34464, Tp57577_TGAC_v2_gene22827, Tp57577_TGAC_v2_gene25807, Tp57577_TGAC_v2_gene37931, Tp57577_TGAC_v2_gene9160, Tp57577_TGAC_v2_gene34063, Tp57577_TGAC_v2_gene11488, Tp57577_TGAC_v2_gene12822, Tp57577_TGAC_v2_gene4629, Tp57577_TGAC_v2_gene35503, Tp57577_TGAC_v2_gene33017,
Tp57577_TGAC_v2_gene34040, Tp57577_TGAC_v2_gene25378, Tp57577_TGAC_v2_gene2474, Tp57577_TGAC_v2_gene35727, Tp57577_TGAC_v2_gene2850, Tp57577_TGAC_v2_gene19393, Tp57577_TGAC_v2_gene31254, Tp57577_TGAC_v2_gene25048, Tp57577_TGAC_v2_gene6652, Tp57577_TGAC_v2_gene18143, Tp57577_TGAC_v2_gene3738, Tp57577_TGAC_v2_gene18133, Tp57577_TGAC_v2_gene3939, Tp57577_TGAC_v2_gene23195, Tp57577_TGAC_v2_gene9202, Tp57577_TGAC_v2_gene38670, Tp57577_TGAC_v2_gene29568, Tp57577_TGAC_v2_gene4486, Tp57577_TGAC_v2_gene32607, Tp57577_TGAC_v2_gene38859, Tp57577_TGAC_v2_gene35242, Tp57577_TGAC_v2_gene8839, Tp57577_TGAC_v2_gene37948, Tp57577_TGAC_v2_gene21633, Tp57577_TGAC_v2_gene1792,
Tp57577_TGAC_v2_gene24163, Tp57577_TGAC_v2_gene34414, Tp57577_TGAC_v2_gene14777, Tp57577_TGAC_v2_gene4839, Tp57577_TGAC_v2_gene12853, Tp57577_TGAC_v2_gene35457, Tp57577_TGAC_v2_gene28073, Tp57577_TGAC_v2_gene26905, Tp57577_TGAC_v2_gene9921, Tp57577_TGAC_v2_gene24662, Tp57577_TGAC_v2_gene31067, Tp57577_TGAC_v2_gene28950, Tp57577_TGAC_v2_gene32220, Tp57577_TGAC_v2_gene35612, Tp57577_TGAC_v2_gene11561, Tp57577_TGAC_v2_gene38423, Tp57577_TGAC_v2_gene18624, Tp57577_TGAC_v2_gene13706, Tp57577_TGAC_v2_gene15971, Tp57577_TGAC_v2_gene34614, Tp57577_TGAC_v2_gene8145, Tp57577_TGAC_v2_gene9064, Tp57577_TGAC_v2_gene23409, Tp57577_TGAC_v2_gene16813, Tp57577_TGAC_v2_gene5247,
Tp57577_TGAC_v2_gene16566, Tp57577_TGAC_v2_gene18555, Tp57577_TGAC_v2_gene34961, Tp57577_TGAC_v2_gene2577, Tp57577_TGAC_v2_gene27673, Tp57577_TGAC_v2_gene15060, Tp57577_TGAC_v2_gene3891, Tp57577_TGAC_v2_gene29866, Tp57577_TGAC_v2_gene32798, Tp57577_TGAC_v2_gene2556, Tp57577_TGAC_v2_gene10439, Tp57577_TGAC_v2_gene5801, Tp57577_TGAC_v2_gene28110, Tp57577_TGAC_v2_gene37749, Tp57577_TGAC_v2_gene37272, Tp57577_TGAC_v2_gene4361, Tp57577_TGAC_v2_gene31350, Tp57577_TGAC_v2_gene6562, Tp57577_TGAC_v2_gene34050, Tp57577_TGAC_v2_gene15745, Tp57577_TGAC_v2_gene5271, Tp57577_TGAC_v2_gene23677, Tp57577_TGAC_v2_gene570, Tp57577_TGAC_v2_gene21998, Tp57577_TGAC_v2_gene12455,
Tp57577_TGAC_v2_gene8639, Tp57577_TGAC_v2_gene6658, Tp57577_TGAC_v2_gene16312, Tp57577_TGAC_v2_gene11146, Tp57577_TGAC_v2_gene39020, Tp57577_TGAC_v2_gene33986, Tp57577_TGAC_v2_gene24658, Tp57577_TGAC_v2_gene31323, Tp57577_TGAC_v2_gene33033, Tp57577_TGAC_v2_gene40528, Tp57577_TGAC_v2_gene8295, Tp57577_TGAC_v2_gene10464, Tp57577_TGAC_v2_gene29786, Tp57577_TGAC_v2_gene16916, Tp57577_TGAC_v2_gene20055, Tp57577_TGAC_v2_gene14743, Tp57577_TGAC_v2_gene36637, Tp57577_TGAC_v2_gene31193, Tp57577_TGAC_v2_gene6790, Tp57577_TGAC_v2_gene16638, Tp57577_TGAC_v2_gene25652, Tp57577_TGAC_v2_gene11933, Tp57577_TGAC_v2_gene1434, Tp57577_TGAC_v2_gene585, Tp57577_TGAC_v2_gene37132,
Tp57577_TGAC_v2_gene37291, Tp57577_TGAC_v2_gene683, Tp57577_TGAC_v2_gene14818, Tp57577_TGAC_v2_gene33724, Tp57577_TGAC_v2_gene28758, Tp57577_TGAC_v2_gene27780, Tp57577_TGAC_v2_gene6695, Tp57577_TGAC_v2_gene3676, Tp57577_TGAC_v2_gene36638, Tp57577_TGAC_v2_gene18626, Tp57577_TGAC_v2_gene6769, Tp57577_TGAC_v2_gene20155, Tp57577_TGAC_v2_gene13243, Tp57577_TGAC_v2_gene40602, Tp57577_TGAC_v2_gene19919, Tp57577_TGAC_v2_gene31911, Tp57577_TGAC_v2_gene25712, Tp57577_TGAC_v2_gene24769, Tp57577_TGAC_v2_gene29431, Tp57577_TGAC_v2_gene27529, Tp57577_TGAC_v2_gene9962, Tp57577_TGAC_v2_gene12459, Tp57577_TGAC_v2_gene32458, Tp57577_TGAC_v2_gene28673, Tp57577_TGAC_v2_gene32524,
Tp57577_TGAC_v2_gene1566, Tp57577_TGAC_v2_gene3329, Tp57577_TGAC_v2_gene9766, Tp57577_TGAC_v2_gene11357, Tp57577_TGAC_v2_gene27723, Tp57577_TGAC_v2_gene22253, Tp57577_TGAC_v2_gene17536, Tp57577_TGAC_v2_gene33444, Tp57577_TGAC_v2_gene31264, Tp57577_TGAC_v2_gene12200, Tp57577_TGAC_v2_gene25047, Tp57577_TGAC_v2_gene22083, Tp57577_TGAC_v2_gene347, Tp57577_TGAC_v2_gene17573, Tp57577_TGAC_v2_gene23890, Tp57577_TGAC_v2_gene1977, Tp57577_TGAC_v2_gene22754, Tp57577_TGAC_v2_gene29624, Tp57577_TGAC_v2_gene4288, Tp57577_TGAC_v2_gene21939, Tp57577_TGAC_v2_gene6563, Tp57577_TGAC_v2_gene28476, Tp57577_TGAC_v2_gene27084, Tp57577_TGAC_v2_gene11679, Tp57577_TGAC_v2_gene37990,
Tp57577_TGAC_v2_gene29584, Tp57577_TGAC_v2_gene215, Tp57577_TGAC_v2_gene17916, Tp57577_TGAC_v2_gene39810, Tp57577_TGAC_v2_gene31263, Tp57577_TGAC_v2_gene20732, Tp57577_TGAC_v2_gene20626, Tp57577_TGAC_v2_gene33783, Tp57577_TGAC_v2_gene11927, Tp57577_TGAC_v2_gene36668, Tp57577_TGAC_v2_gene15394, Tp57577_TGAC_v2_gene27756, Tp57577_TGAC_v2_gene36895, Tp57577_TGAC_v2_gene20075, Tp57577_TGAC_v2_gene40297
